Organism: Oryza sativa ssp. indica
Source: MapMan bin assignment (PLAZA 5.0)

Genes assigned to this bin (7):
OsR498G0917286300.01, OsR498G0917285900.01, OsR498G0307249400.01, OsR498G0713733900.01, OsR498G0816068700.01, OsR498G0816070500.01, OsR498G0917285100.01

MapMan bin: Solute transport > carrier-mediated transport > MFS superfamily > solute transporter (UNE2)
Identifier: 24.2.2.17
Parent bin: Solute transport > carrier-mediated transport > MFS superfamily
